Organism: Zea mays
Source: MapMan bin assignment (PLAZA 5.0)

Assembly GTPase (1):
- LOC100501989 (uncharacterized LOC100501989)

Factor (1):
LOC100284880

Factor (2):
LOC100191317 LOC100280219

Elongation-factor-like regulatory GTPase (1):
LOC103643809

Factor (1):
LOC100282435

Factor (2):
LOC100191678 LOC103627666

Factor (1):
IDP755

Assembly factor (2):
- LOC100281088 (eukaryotic translation initiation factor 6)
- LOC100282567 (eukaryotic translation initiation factor 6)

MapMan bin: Protein biosynthesis > ribosome biogenesis > large ribosomal subunit (LSU) > LSU processome > 60S ribosomal subunit cytoplasmic maturation
Identifier: 17.1.2.2.3
Parent bin: Protein biosynthesis > ribosome biogenesis > large ribosomal subunit (LSU) > LSU processome
Child terms with annotated genes: Protein biosynthesis > ribosome biogenesis > large ribosomal subunit (LSU) > LSU processome > 60S ribosomal subunit cytoplasmic maturation > ribosome assembly GTPase (LSG1) (1); Protein biosynthesis > ribosome biogenesis > large ribosomal subunit (LSU) > LSU processome > 60S ribosomal subunit cytoplasmic maturation > maturation factor (REIL) (1); Protein biosynthesis > ribosome biogenesis > large ribosomal subunit (LSU) > LSU processome > 60S ribosomal subunit cytoplasmic maturation > maturation factor (NSA2) (2); Protein biosynthesis > ribosome biogenesis > large ribosomal subunit (LSU) > LSU processome > 60S ribosomal subunit cytoplasmic maturation > elongation-factor-like regulatory GTPase (Efl1) (1); Protein biosynthesis > ribosome biogenesis > large ribosomal subunit (LSU) > LSU processome > 60S ribosomal subunit cytoplasmic maturation > maturation factor (Sdo1) (1); Protein biosynthesis > ribosome biogenesis > large ribosomal subunit (LSU) > LSU processome > 60S ribosomal subunit cytoplasmic maturation > maturation factor (OLI2) (2); Protein biosynthesis > ribosome biogenesis > large ribosomal subunit (LSU) > LSU processome > 60S ribosomal subunit cytoplasmic maturation > maturation factor (GDP1) (1); Protein biosynthesis > ribosome biogenesis > large ribosomal subunit (LSU) > LSU processome > 60S ribosomal subunit cytoplasmic maturation > ribosome assembly factor (eIF6) (2)
